# Photosynthesis > photophosphorylation > chlororespiration

Organism: Arabidopsis thaliana
Source: MapMan bin assignment (Mercator4 X4, Ensembl Plants 39)

Photosynthesis > photophosphorylation > chlororespiration > NADH dehydrogenase-like (NDH) complex (37):
- NdhS (NAD(P)H-quinone oxidoreductase subunit S)
- CPN60B (chaperonin 60 beta)
- Pnsl5 (cyclophilin 20-2)
- ndhK (NADH dehydrogenase subunit K)
- PnsL1 (PsbP-like protein 2)
- ndhI (NADH dehydrogenase subunit I)
- PnsB3 (NDH-dependent cyclic electron flow 1)
- PnsL4 (FK506-binding protein 16-2)
- ndhJ (NADH dehydrogenase subunit J)
- ndhH (NADH dehydrogenase subunit 7)
- ndhB (NADH dehydrogenase subunit 2)
- CRR41 (potassium/sodium hyperpolarization-activated cyclic nucleotide-gated channel protein)
- ndhA (NADH dehydrogenase subunit 1)
- AT4G21445 (receptor-interacting protein)
- CRR3 (chlororespiratory reduction 3)
- NdhU (Chaperone DnaJ-domain superfamily protein)
- NDF5 (NDH-dependent cyclic electron flow 5)
- AT2G35130 (Tetratricopeptide repeat (TPR)-like superfamily protein)
- NdhL (inorganic carbon transport protein-like protein)
- PnsL3 (PsbQ-like 1)
- CRR42 (DUF3148 family protein)
- PnsB2 (NDH-dependent cyclic electron flow 1)
- NdhO (NAD(P)H:plastoquinone dehydrogenase complex subunit O)
- NdhN (oxidoreductases, acting on NADH or NADPH, quinone or similar compound as acceptor)
- ndhG (NADH dehydrogenase subunit 6)
- ndhD (NADH dehydrogenase subunit 4)
- PnsB5 (NAD(P)H dehydrogenase 18)
- CRR7 (chlororespiratory reduction 7)
- PnsB4 (NDH dependent flow 6)
- ndhF (NADH dehydrogenase subunit 5)
- ndhE (NADH dehydrogenase subunit 4L)
- Cpn60alpha2 (TCP-1/cpn60 chaperonin family protein)
- ndhC (NADH dehydrogenase subunit 3)
- Cpn60beta3 (TCP-1/cpn60 chaperonin family protein)
- CRR6 (chlororespiratory reduction 6)
- Cpn60beta4 (TCP-1/cpn60 chaperonin family protein)
- AT2G04039 (DUF2996 family protein)

Photosynthesis > photophosphorylation > chlororespiration > PTOX terminal oxidase (1):
- IM (Alternative oxidase family protein)

Identifier: 1.1.8
Parent bin: Photosynthesis > photophosphorylation
Child terms with annotated genes: Photosynthesis > photophosphorylation > chlororespiration > NADH dehydrogenase-like (NDH) complex (37); Photosynthesis > photophosphorylation > chlororespiration > PTOX terminal oxidase (1)
